Organism: Brassica oleracea
Source: MapMan bin assignment (PLAZA 5.0)

Genes assigned to this bin (5):
BolC9t56166H, BolC2t10048H, BolC4t24355H, BolC3t20670H, BolC7t45653H

MapMan bin: Nutrient uptake > sulfur assimilation > sulfate assimilation > (phospho)adenosine phosphosulfate reductase (APR)
Identifier: 25.2.1.3
Parent bin: Nutrient uptake > sulfur assimilation > sulfate assimilation
